NOD-like receptor signaling pathway - Nipponia nippon (crested ibis)
KEGG pathway nni04621
Organism: Nipponia nippon (crested ibis) (Eukaryotes > Animals > Birds > other Neoaves)
Projected from a reference pathway through KEGG orthologs, so not all of it need apply to this organism.
Class: Organismal Systems > Immune system

[Interactions and regulation (reference wiring, genes placed by orthology)]
  SUGT1 activates NOD1.
  NOD1 activates ATG16L1 and RIPK2/104016365 [RIPK2].
  ATG16L1 binds ATG5 and ATG12.
  ATG16L1 activates GABARAPL1 group (GABARAPL1, MAP1LC3C, MAP1LC3A, MAP1LC3B, 104018409 [MAP1LC]).
  ATG12 activates GABARAPL1 group.
  ATG5 binds ATG12.
  ATG5 activates GABARAPL1 group.
  RIPK2/104016365 [RIPK2] activates TAB1/TAB2/TAB3 and TRAF3.
  TRAF3 activates IKBKE.
  IKBKE binds TBK1 and TANK.
  IKBKE activates IRF7 by phosphorylation.
  IRF7 activates IFNK group (IFNK, 104017291 [IFNA], 104017293 [IFNA], 104017929 [IFNA], 104017595 [IFNB]).
  TAB1/TAB2/TAB3 binds MAP3K7.
  MAP3K7 activates IKBKB, MAPK1, MAPK8/MAPK9/MAPK10 and MAPK13 group (MAPK13, MAPK11, MAPK12, MAPK14) by phosphorylation.
  IKBKB phosphorylates NFKBIA.
  NFKBIA dissociates from NFKB1.
  NFKB1 activates 104022599 [IL1B], IL18, IL6, 104015862 [IL8]/104015863 [IL8]/104015873 [IL8] and 104012432 [CCL5].
  MAPK1 activates JUN by phosphorylation.
  JUN activates 104022599 [IL1B], IL18, IL6, 104015862 [IL8]/104015863 [IL8]/104015873 [IL8] and 104012432 [CCL5].
  MAPK13 group activates JUN by phosphorylation.
  MAPK8/MAPK9/MAPK10 activates JUN by phosphorylation.
  SHARPIN activates RIPK2/104016365 [RIPK2] by ubiquitination.
  XIAP activates RIPK2/104016365 [RIPK2] by ubiquitination.
  BIRC2 activates RIPK2/104016365 [RIPK2] by ubiquitination.
  CARD9 activates RIPK2/104016365 [RIPK2].
  TRAF2/TRAF5/104019573 [TRAF6] activates RIPK2/104016365 [RIPK2].
  TNFAIP3 activates RIPK2/104016365 [RIPK2].
  NLRX1 inhibits MAVS.
  MAVS activates TRAF3.
  ATP activates P2RX7.
  CTSB activates NLRP6.
  Calcium cation activates CASR/GPRC6A.
  Calcium cation activates NLRP6.
  MAVS activates NLRP6 by binding.
  SUGT1 activates NLRP6.
  Nitric oxide inhibits NLRP6.
  NFKBIA activates NFKB1 by dissociation.
  NFKB1 activates NLRP6.
  104012458 [CASP1] activates 104022599 [IL1B] and IL18.
  TBK1 activates IRF7 and NFKB1.
  NFKB1 activates IFNK group.

[Genes]
  NOD1 (104018480): LOW QUALITY PROTEIN: nucleotide-binding oligomerization domain-containing protein 1 [K08727]
  104016365: receptor-interacting serine/threonine-protein kinase 2-like [K08846; EC 2.7.11.1]
  RIPK2 (104016403): receptor-interacting serine/threonine-protein kinase 2 [K08846; EC 2.7.11.1]
  IKBKB (104016028): inhibitor of nuclear factor kappa-B kinase subunit beta [K07209; EC 2.7.11.10]
  NFKBIA (104011799): NF-kappa-B inhibitor alpha [K04734]
  NFKB1 (104021184): nuclear factor NF-kappa-B p105 subunit [K02580]
  104022599: interleukin-1 receptor antagonist protein-like [K04519]
  IL18 (104019045): interleukin-18 [K05482]
  IL6 (104013985): interleukin-6 [K05405]
  104015862: interleukin-8-like [K10030]
  104015863: interleukin-8 [K10030]
  104015873: interleukin-8-like [K10030]
  104012432: C-C motif chemokine 5-like [K12499]
  DEFB4B (104014755): beta-defensin 4B [K21100]
  MAP3K7 (104021941): mitogen-activated protein kinase kinase kinase 7 isoform X1 [K04427; EC 2.7.11.25]
  TAB1 (104021621): TGF-beta-activated kinase 1 and MAP3K7-binding protein 1 isoform X1 [K04403]
  TAB2 (104013777): LOW QUALITY PROTEIN: TGF-beta-activated kinase 1 and MAP3K7-binding protein 2 [K04404]
  TAB3 (104020077): TGF-beta-activated kinase 1 and MAP3K7-binding protein 3 [K12793]
  MAPK1 (104020099): LOW QUALITY PROTEIN: mitogen-activated protein kinase 1 [K04371; EC 2.7.11.24]
  MAPK8 (104013238): mitogen-activated protein kinase 8 isoform X1 [K04440; EC 2.7.11.24]
  MAPK9 (104018444): mitogen-activated protein kinase 9 isoform X1 [K04440; EC 2.7.11.24]
  MAPK10 (104019815): mitogen-activated protein kinase 10 isoform X1 [K04440; EC 2.7.11.24]
  MAPK13 (104010338): mitogen-activated protein kinase 13 [K04441; EC 2.7.11.24]
  MAPK11 (104010702): mitogen-activated protein kinase 11 [K04441; EC 2.7.11.24]
  MAPK12 (104010773): mitogen-activated protein kinase 12 [K04441; EC 2.7.11.24]
  MAPK14 (104013235): mitogen-activated protein kinase 14 [K04441; EC 2.7.11.24]
  JUN (104009262): transcription factor AP-1 isoform X1 [K04448]
  ATG16L1 (104008582): autophagy-related protein 16-1 isoform X1 [K17890]
  ATG5 (104011114): autophagy protein 5 [K08339]
  ATG12 (104018098): ubiquitin-like protein ATG12 [K08336]
  GABARAPL1 (104013239): gamma-aminobutyric acid receptor-associated protein-like 1 [K08341]
  MAP1LC3C (104011319): microtubule-associated proteins 1A/1B light chain 3C [K10435]
  104018409: microtubule-associated proteins 1A/1B light chain 3C-like [K10435]
  MAP1LC3A (104019972): microtubule-associated proteins 1A/1B light chain 3A [K10435]
  MAP1LC3B (104023652): microtubule-associated proteins 1A/1B light chain 3B [K10435]
  SUGT1 (104010967): suppressor of G2 allele of SKP1 homolog [K12795]
  SHARPIN (104018239): sharpin [K10630; EC 2.3.2.31]
  XIAP (104023425): LOW QUALITY PROTEIN: E3 ubiquitin-protein ligase XIAP [K04725; EC 2.3.2.27]
  ERBIN (104009701): protein LAP2 [K12796]
  BIRC2 (104023072): baculoviral IAP repeat-containing protein 2 [K16060]
  TRAF2 (104018369): LOW QUALITY PROTEIN: TNF receptor-associated factor 2 [K03173; EC 2.3.2.27]
  TRAF5 (104019677): TNF receptor-associated factor 5 [K09849]
  104019573: TNF receptor-associated factor 6-like [K03175; EC 2.3.2.27]
  CARD9 (104023208): caspase recruitment domain-containing protein 9 [K12794]
  TNFAIP3 (104008814): tumor necrosis factor alpha-induced protein 3 [K11859; EC 3.4.19.12]
  MAVS (104018557): LOW QUALITY PROTEIN: mitochondrial antiviral-signaling protein [K12648]
  TRAF3 (104014514): TNF receptor-associated factor 3 isoform X1 [K03174]
  TBK1 (104011019): serine/threonine-protein kinase TBK1 [K05410; EC 2.7.11.10]
  IKBKE (104013118): inhibitor of nuclear factor kappa-B kinase subunit epsilon [K07211; EC 2.7.11.10]
  TANK (104010041): TRAF family member-associated NF-kappa-B activator [K12650]
  IRF7 (104017322): interferon regulatory factor 7 [K09447]
  IFNK (104013672): interferon epsilon [K05414]
  104017291: interferon-like [K05414]
  104017293: interferon-like [K05414]
  104017929: interferon kappa-like [K05414]
  104017595: LOW QUALITY PROTEIN: interferon-like [K05415]
  NLRX1 (104008759): NLR family member X1 [K12653]
  ANTXRL (104014057): anthrax toxin receptor-like [K20909]
  ANTXR2 (104015881): anthrax toxin receptor 2 [K20909]
  ANTXR1 (104017583): anthrax toxin receptor 1 isoform X1 [K20909]
  104012458: caspase-1-like [K01370; EC 3.4.22.36]
  BCL2 (104021857): apoptosis regulator Bcl-2 [K02161]
  BCL2L1 (104018321): bcl-2-like protein 1 isoform X1 [K04570]
  CTSB (104014687): cathepsin [K01363; EC 3.4.22.1]
  NLRP6 (104011420): NACHT, LRR and PYD domains-containing protein 3-like [K12800]
  PANX1 (104017378): pannexin-1 [K03443]
  P2RX7 (104020841): LOW QUALITY PROTEIN: P2X purinoceptor 7 [K05220]
  TRPM2 (104010647): transient receptor potential cation channel subfamily M member 2 [K04977; EC 3.6.1.13]
  TRPM7 (104017260): transient receptor potential cation channel subfamily M member 7 [K04982; EC 2.7.11.1]
  TRPV2 (104012182): transient receptor potential cation channel subfamily V member 2 [K04971]
  CASR (104008613): extracellular calcium-sensing receptor [K04612]
  GPRC6A (104008709): G-protein coupled receptor family [K04622]
